A KEGG organism pathway
Organism: Caldicellulosiruptor acetigenus 6A (Prokaryotes > Bacteria > other Bacillota > Caldicellulosiruptor)
Genes are placed on KEGG's reference pathway by orthology. The organism may not use every step.

Reactions:
- di-trans,poly-cis-Undecaprenyl diphosphate => di-trans,poly-cis-Undecaprenyl phosphate. di-trans,poly-cis-Undecaprenyl diphosphate + H2O <=> di-trans,poly-cis-Undecaprenyl phosphate + Orthophosphate (R05627, EC 3.6.1.27). Catalysed by undecaprenyl-diphosphatase: Calla_1493.
- UDP-D-glucose + 1,2-Diacyl-sn-glycerol => beta-Glc-DAG. UDP-D-glucose + 1,2-Diacyl-sn-glycerol <=> UDP + beta-Glc-DAG (R12898, EC 2.4.1.315). Catalysed by processive 1,2-diacylglycerol beta-glucosyltransferase: Calla_1454.
- UDP-D-glucose + beta-Glc-DAG => Glc2-DAG. UDP-D-glucose + beta-Glc-DAG <=> UDP + Glc2-DAG (R12899, EC 2.4.1.315). Catalysed by processive 1,2-diacylglycerol beta-glucosyltransferase: Calla_1454.

Other genes on the map:
- Calla_0633: cell envelope-related transcriptional attenuator [K01005; EC 2.7.8.-]
- Calla_0641: cell envelope-related transcriptional attenuator [K01005; EC 2.7.8.-]

This pathway is Teichoic acid biosynthesis - Caldicellulosiruptor acetigenus 6A.
KEGG pathway clc00552
Class: Metabolism > Glycan biosynthesis and metabolism
